MapMan bin: Amino acid metabolism > glutamate group amino acid biosynthesis > glutamate-derived amino acids > arginine
Species: Beta vulgaris subsp. vulgaris
Database: MapMan bin assignment (MapMan store resource 534)
Identifier: 4.1.1.2
Parent bin: Amino acid metabolism > glutamate group amino acid biosynthesis > glutamate-derived amino acids
Child terms with annotated genes: Amino acid metabolism > glutamate group amino acid biosynthesis > glutamate-derived amino acids > arginine > carbamoyl phosphate synthetase heterodimer (3); Amino acid metabolism > glutamate group amino acid biosynthesis > glutamate-derived amino acids > arginine > ornithine carbamoyltransferase (1); Amino acid metabolism > glutamate group amino acid biosynthesis > glutamate-derived amino acids > arginine > argininosuccinate synthetase (1); Amino acid metabolism > glutamate group amino acid biosynthesis > glutamate-derived amino acids > arginine > argininosuccinate lyase (1); Amino acid metabolism > glutamate group amino acid biosynthesis > glutamate-derived amino acids > arginine > arginine and ornithine transporter (BAC) (1)

Amino acid metabolism > glutamate group amino acid biosynthesis > glutamate-derived amino acids > arginine > carbamoyl phosphate synthetase heterodimer (3):
- bv1_020030_wjsi
- bv4_074870_ckpz
- bv7_159090_uzne

Amino acid metabolism > glutamate group amino acid biosynthesis > glutamate-derived amino acids > arginine > ornithine carbamoyltransferase (1):
bv3_056930_sjcg

Amino acid metabolism > glutamate group amino acid biosynthesis > glutamate-derived amino acids > arginine > argininosuccinate synthetase (1):
bv2_032520_ayid

Amino acid metabolism > glutamate group amino acid biosynthesis > glutamate-derived amino acids > arginine > argininosuccinate lyase (1):
bv4_083590_hcun

Amino acid metabolism > glutamate group amino acid biosynthesis > glutamate-derived amino acids > arginine > arginine and ornithine transporter (BAC) (1):
bv8_182800_kyga
